# LOC103342148 targets

Organism: Prunus mume
Source: PlantRegMap
Method: promoter motif matches that lie in conserved elements or pass the FunTFBS conservation filter

Targets with a functional binding site (FunTFBS) (67):
LOC103337821 LOC103329443 LOC103326525 LOC103342167 LOC103339973 LOC103332295 LOC103323120 LOC107881465 LOC103325319 LOC103319914 LOC107880900 LOC103329573 LOC103334159 LOC103343121 LOC107881755 LOC103342792 LOC103341495 LOC103341015 LOC103334882 LOC103335831 LOC103321133 LOC103327411 LOC103318661 LOC103333566 LOC103341016
LOC103321307 LOC103328876 LOC103320774 LOC103339740 LOC103323344 LOC103341436 LOC103340177 LOC103325642 LOC103327689 LOC103323974 LOC103340826 LOC103339833 LOC103328567 LOC103327476 LOC103342166 LOC103343122 LOC103334177 LOC103333816 LOC103323204 LOC103327251 LOC103336328 LOC103329880 LOC103320527 LOC103334883 LOC103336516
LOC103338873 LOC103341414 LOC103319843 LOC103328075 LOC103336954 LOC107880539 LOC103339384 LOC103340856 LOC103329514 LOC103327313 LOC103318986 LOC103321389 LOC107880777 LOC103340724 LOC103333745 LOC103334460 LOC103339673

Targets with a motif in a conserved element (210):
LOC103318737, LOC103331871, LOC103320104, TRNAR-CCU, LOC103342442, LOC103326626, LOC103331078, LOC103335962, LOC103343329, LOC103325510, LOC103330338, LOC103334139, LOC103329862, LOC103342933, LOC103334417, LOC103326872, LOC103324739, LOC103331857, LOC103326697, LOC103318979, LOC103330395, LOC103338216, LOC103330542, LOC103322031, LOC103322117,
LOC103343544, LOC103331107, LOC103321463, LOC103327747, LOC103318693, LOC103342151, LOC103335367, LOC103337900, LOC103329598, LOC103325307, LOC103339079, LOC103322908, LOC103333632, LOC103324689, LOC103327864, LOC103320142, LOC103328423, LOC103330852, LOC103338421, LOC103319689, LOC103329250, LOC103328546, LOC103338417, LOC103339423, LOC103325968,
LOC103334000, LOC103319895, LOC103341623, LOC107880128, LOC103344585, LOC103339672, LOC103326158, LOC103336084, LOC103330312, LOC103334529, LOC103337836, LOC103343852, LOC103342703, TRNAV-AAC, LOC103331166, LOC103338147, LOC103333841, LOC103329166, LOC103338276, LOC103322030, LOC103333578, LOC103341343, trnD-GUC, LOC103326957, LOC103325563,
LOC103323193, TRNAW-CCA, LOC103325816, LOC103342333, LOC103319773, LOC103333047, LOC103324951, LOC103329777, LOC103334131, LOC103332699, LOC103337685, LOC103326360, LOC103325221, LOC103338627, LOC103320611, LOC103326799, LOC103318762, LOC103318851, LOC103333136, LOC103319787, LOC103334571, LOC103321914, LOC107880441, LOC103342808, LOC103332795,
LOC103337224, LOC103341217, LOC103326879, LOC103340162, LOC103342938, LOC103338886, LOC103339662, LOC103326835, LOC103329022, LOC103333344, LOC103329425, LOC103330696, LOC103334790, LOC103339657, LOC103336538, LOC103323698, LOC103333443, LOC107881675, LOC103325910, LOC103319774, LOC103328681, LOC103327692, LOC103341030, LOC103333981, LOC103325439,
LOC103330549, LOC103321176, LOC103331030, LOC103339882, LOC103337162, LOC103320943, LOC103320864, LOC103333966, LOC103337454, LOC107880480, LOC103324223, LOC103330789, LOC103330487, LOC103332670, LOC103338425, LOC103319106, LOC103333721, LOC103329302, LOC103341572, LOC103330668, LOC103327355, LOC103333075, LOC103343278, LOC103337453, LOC103341119,
LOC103332674, LOC107881578, TRNAD-GUC, LOC103340524, LOC103338262, LOC103333282, LOC103338058, LOC103334955, LOC103343979, LOC103330556, LOC103334306, LOC103326349, LOC103338690, LOC103324953, LOC103325946, LOC103325774, LOC103330179, LOC103334870, LOC103336872, LOC103331205, LOC103321517, LOC103331092, LOC103336544, LOC103323007, LOC103321104,
LOC103343950, LOC103341466, LOC103338732, LOC103337696, TRNAE-CUC, LOC107881414, LOC103325163, LOC103320453, LOC103318874, LOC107881977, LOC103342946, LOC103336476, LOC103338059, LOC103322046, LOC103321102, LOC103334842, LOC103320417, LOC103324519, LOC103341413, LOC103333080, LOC103335805, LOC103319657, LOC103341319, LOC103324268, LOC103326965,
LOC103323504, LOC107880114, LOC103330337, LOC103335522, LOC103320097, LOC103325306, LOC103319864, LOC103328395, LOC103337364, LOC103330334

Product: LOB domain-containing protein 15
